heme b biosynthesis I (aerobic)

Organism: Vitis vinifera
Source: GrapeCyc enzyme list, placed on PMN pathways by enzyme name (computationally predicted pathway/genome database)

Identifier: HEME-BIOSYNTHESIS-II
Pathway class: Heme b Biosynthesis
Part of: superpathay of heme b biosynthesis from glutamate
Linked pathways: heme b -> protoheme + (2E,6E)-farnesyl diphosphate + H2O => ferroheme o + diphosphate; uroporphyrinogen-III -> tetrapyrrole biosynthesis I (from glutamate)
Evidence in the reference record: experimental

Summary (from the reference record of this pathway):
General background: Heme (protoheme, heme b) is an iron-containing prosthetic group found in many essential proteins including cytochromes and heme-containing globins. It is a porphyrin member of the cyclic tetrapyrroles. It is biosynthesized as protoheme, but different derivatives of protoheme can be formed that differ in modifications to the porphyrin ring, including how it is bound to the protein, such as for instance in heme o or heme d. The protoheme biosynthetic pathway shown here for plants is generally found in archae and some bacteria (including ECOLI) [PMID 13680202] [PMID 12177321] [PMID 16093570]. In all these organisms the tetrapyrrole biosynthesis pathway starts with glutamate (see tetrapyrrole biosynthesis I (from glutamate)). Plants biosynthesize heme and compounds derived from heme via glutamate for various biological functions such as photosynthetic and respiratory cytochromes (energy transduction), oxidases (catalase, peroxidase) employed for scavenging reactive oxygen species (ROS), hemoglobin including leghemoglobin (oxygen homeostasis) and cytochrome P450 for the production of specialized (secondary) metabolites [PMID 17416636]. There is a similar pathway for the biosynthesis of heme in E.coli and several other species of bacteria. However, it includes an enzyme, anaerobic coproporphyrinogen III oxidase (EC 1.3.99.22), that can catalyze the transition from coproporphyrinogen III to protoporphyrinogen IX without the need for molecular oxygen. This enzyme is found in many bacteria, but does not appear to be present in archaea or eukarya (the only reference for the enzyme in a eukaryote is in the organism Tetrahymena thermophila, but this finding is based on sequence analysis alone, and has not been verified biochemically) [PMID 12114526]. About the pathway: There are several branchpoints along the way from glutamate to heme that give rise to various other essential, structural related compounds of heme. One branch point at uroporphyrinogen-III leads to biosynthesis of siroheme (see siroheme biosynthesis), a heme-like prosthetic group that is found in only two but indispensable plant enzymes, sulfite and nitrite reductases [PMID 9006913]. A second branch point at protoporphyrin IX leads to biosynthesis of chlorophyll in plants (see 3,8-divinyl-chlorophyllide a biosynthesis I (aerobic, light-dependent)) and bacteriochlorophyll in photosynthetic bacteria. Two enzymes at that branchpoint, i.e. ferrochelatase [PMID 17416636] and Mg-chelatase decide whether protoporphyrin IX is channeled towards Mg-containing chlorophyllides or Fe-containing hemes. The two ferrochelatases (FC1 and FC2) found in Arabidopsis thaliana have been identified and characterized. The difference in expression pattern and localization between the two ferrochelatases has been interpreted as a division of the corresponding function. FC1 has been shown to be co-expressed with the entry enzyme of the tetrapyrrole biosynthesis I (from glutamate), i.e. glutamyl-tRNA reductase (HEMA2) and is involved under normal conditions in heme biosynthesis in non-photosynthetic tissues. However, under oxidative stress, FC1 together with HEMA2 is induced in photosynthetic tissues and contributes to heme supply for defensive hemoproteins such as cytochrome P450's. The other cooperative pair, i.e. FC2 and HEMA1 is involved under normal conditions in heme biosynthesis in photosynthetic tissues [PMID 17416636]. Two more enzymes involved in the heme biosynthesis have been characterized in Arabidopsis thaliana so far. Coproporphyrinogen III oxidase, which forms protoporphyrinogen IX by oxidative decarboxylation and protoporphyrinogen oxidase generating protoporphyrin IX the aforementioned branchpoint compound of the pathway [PMID 8982084].

Steps:
1. uroporphyrinogen-III + 4 H+ => coproporphyrinogen III + 4 CO2 (EC 4.1.1.37; UROGENDECARBOX-RXN)
   enzyme: uroporphyrinogen decarboxylase, encoded by Vitvi13g00147, Vitvi19g00107, Vitvi02g01016
2. coproporphyrinogen III + dioxygen + 2 H+ => protoporphyrinogen IX + 2 CO2 + 2 H2O (EC 1.3.3.3; RXN0-1461)
   enzyme: coproporphyrinogen III oxidase, encoded by Vitvi03g01309
3. protoporphyrinogen IX + 3 dioxygen => protoporphyrin IX + 3 hydrogen peroxide (EC 1.3.3.4; PROTOPORGENOXI-RXN)
   enzyme: protoporphyrinogen oxidase, encoded by Vitvi01g02094, Vitvi07g00520, Vitvi14g01579
4. protoporphyrin IX + Fe2+ => protoheme + 2 H+ (EC 4.98.1.1; PROTOHEMEFERROCHELAT-RXN; location: periplasm (sensu Gram-negative Bacteria), cytosol)
   enzyme: ferrochelatase, encoded by Vitvi07g02003, Vitvi04g00065

Genes (9): Vitvi13g00147, Vitvi19g00107, Vitvi02g01016, Vitvi03g01309, Vitvi01g02094, Vitvi07g00520, Vitvi14g01579, Vitvi07g02003, Vitvi04g00065
